AMP biosynthesis via de novo pathway in Vreelandella salicampi

Class: Purine metabolism. Proteins placed by automatic annotation (unreviewed entries).

Sub-pathway: AMP from IMP
Step 1 of 2: adenylosuccinate synthase (EC 6.3.4.4). Genes: purA (HZS81_00600, A0A7Z0LI06)
  IMP + L-aspartate + GTP = N(6)-(1,2-dicarboxyethyl)-AMP + GDP + phosphate + 2 H(+) [RHEA:15753]
Step 2 of 2: adenylosuccinate lyase (EC 4.3.2.2). Genes: purB (HZS81_01425, A0A7Z0LI58)
  N(6)-(1,2-dicarboxyethyl)-AMP = fumarate + AMP [RHEA:16853]
  (2S)-2-[5-amino-1-(5-phospho-beta-D-ribosyl)imidazole-4-carboxamido]succinate = 5-amino-1-(5-phospho-beta-D-ribosyl)imidazole-4-carboxamide + fumarate [RHEA:23920]
